Organism: Pseudescherichia vulneris NBRC 102420. Proteins placed by automatic annotation (unreviewed entries).

Member: phosphatidylglycerol--prolipoprotein diacylglyceryl transferase (EC 2.5.1.145). Genes: lgt (EV102420_02_02060, A0A090VNE7)
  L-cysteinyl-[prolipoprotein] + a 1,2-diacyl-sn-glycero-3-phospho-(1'-sn-glycerol) = an S-1,2-diacyl-sn-glyceryl-L-cysteinyl-[prolipoprotein] + sn-glycerol 1-phosphate + H(+) [RHEA:56712]

Pathway: lipoprotein biosynthesis (diacylglyceryl transfer) (protein modification) in Pseudescherichia vulneris NBRC 102420.
